Citric Acid Cycle in Chitinophaga niabensis DSM 24787
Subsystem of EMBL GEMs Chitinophaga niabensis DSM 24787, a genome-scale metabolic model of Chitinophaga niabensis DSM 24787. It holds 7 reactions and 11 genes.
The model file names no subsystems; reactions are grouped by the subsystem or pathway that their identifiers have in BiGG, VMH, KEGG or MetaCyc, so a group may be only a fragment of its pathway.

1. Aconitase, EC 4.2.1.3
   Citrate <-> Isocitrate  (cytosol)
   Genes: WP_074243025.1

2. Isocitrate dehydrogenase (NADP), EC 1.1.1.42
   Isocitrate + Nicotinamide adenine dinucleotide phosphate <-> 2-Oxoglutarate + CO2 + Nicotinamide adenine dinucleotide phosphate - reduced  (cytosol)
   Genes: WP_074242836.1 or WP_074242837.1

3. 2 oxoglutarate decarboxylase, EC 4.1.1.71
   2-Oxoglutarate + H+ -> CO2 + Succinic semialdehyde  (cytosol)
   Genes: WP_074242581.1

4. Oxoglutarate dehydrogenase (dihydrolipoamide S-succinyltransferase), EC 2.3.1.61
   Coenzyme A + S Succinyldihydrolipoamide -> Succinyl-CoA + Dihydrolipoamide  (cytosol)
   Genes: WP_074237257.1 or WP_074242582.1

5. Succinyl-CoA synthetase (ADP-forming), EC 6.2.1.5
   ATP + Coenzyme A + Succinate <-> ADP + Phosphate + Succinyl-CoA  (cytosol)
   Genes: WP_074242219.1 and WP_074242801.1

6. Fumarase, EC 4.2.1.2
   Fumarate + H2O <-> L-Malate  (cytosol)
   Genes: WP_074241001.1

7. Malate dehydrogenase, EC 1.1.1.37
   L-Malate + Nicotinamide adenine dinucleotide <-> H+ + Nicotinamide adenine dinucleotide - reduced + Oxaloacetate  (cytosol)
   Genes: WP_074239987.1 or WP_074242549.1

Genes: WP_074243025.1, WP_074237257.1, WP_074242582.1, WP_074241001.1, WP_074242836.1, WP_074242837.1, WP_074239987.1, WP_074242549.1, WP_074242581.1, WP_074242219.1, WP_074242801.1